Pathway: Carbon fixation in photosynthetic organisms - Nocardiopsis moroccensis ZS3416R2A
KEGG pathway nmor00710
Organism: Nocardiopsis moroccensis ZS3416R2A (Prokaryotes > Bacteria > Actinomycetota > Streptosporangiales)
Projected from a reference pathway through KEGG orthologs, so not all of it need apply to this organism.
Only part of this genome's gene assignments is listed here.
Class: Metabolism > Energy metabolism

## Reactions
* D-Glyceraldehyde 3-phosphate <=> Glycerone phosphate (R01015, EC 5.3.1.1). Catalysed by triosephosphate isomerase (TIM): tpiA (ACUKCB_11510).
